Organism: Lacticaseibacillus brantae DSM 23927. Proteins placed by automatic annotation (unreviewed entries).

Sub-pathway: carbamoyl phosphate from bicarbonate
Step 1 of 1: carbamoyl-phosphate synthase (glutamine-hydrolyzing) (EC 6.3.5.5). Genes: carA (FC34_GL000356, A0A0R2B928)
  hydrogencarbonate + L-glutamine + 2 ATP + H2O = carbamoyl phosphate + L-glutamate + 2 ADP + phosphate + 2 H(+) [RHEA:18633]
  L-glutamine + H2O = L-glutamate + NH4(+) [RHEA:15889]
Step 1 of 1: carbamoyl-phosphate synthase (glutamine-hydrolyzing) (EC 6.3.5.5); carbamoyl-phosphate synthase (ammonia) (EC 6.3.4.16). Genes: carB (FC34_GL000355, A0A0R2B0R3)
  hydrogencarbonate + L-glutamine + 2 ATP + H2O = carbamoyl phosphate + L-glutamate + 2 ADP + phosphate + 2 H(+) [RHEA:18633]
  hydrogencarbonate + NH4(+) + 2 ATP = carbamoyl phosphate + 2 ADP + phosphate + 2 H(+) [RHEA:18029]

Not placed at a step:
Other members. Genes: argR (FC34_GL000526, A0A0R2B0S5), argR (FC34_GL000181, A0A0R2B9V3)

Pathway: L-arginine biosynthesis (amino-acid biosynthesis) in Lacticaseibacillus brantae DSM 23927.
